Biotin biosynthesis in Paraurantiacibacter namhicola JCM 16345

Genome GCF_001687545.1 (Alphaproteobacteria); 4 of 8 orthologous groups present.

- UbiE, Ubiquinone/menaquinone biosynthesis C-methylase UbiE/MenG (COG2226): A6F65_RS00375 (WP_067784506.1, 405 aa), A6F65_RS03710 (WP_067786109.1, 197 aa), A6F65_RS08490 (WP_067787777.1, 249 aa), A6F65_RS08950 (WP_067787954.1, 251 aa), A6F65_RS10100 (WP_067790488.1, 330 aa), A6F65_RS12615 (WP_067789563.1, 243 aa)
- CypX, Cytochrome P450 (COG2124; EC 1.14.14.46): A6F65_RS03610 (WP_067786076.1, 406 aa), A6F65_RS10470 (WP_067788494.1, 406 aa), A6F65_RS10475 (WP_067788496.1, 402 aa)
  a C2-C8-saturated long-chain fatty acyl-[ACP] + 2 reduced [flavodoxin] + 3 O2 = 6-carboxyhexanoyl-[ACP] + a fatty aldehyde + 2 oxidized [flavodoxin] + 3 H2O + 3 H(+)
- BioF, 7-keto-8-aminopelargonate synthetase (COG0156; EC 2.3.1.47): A6F65_RS01270 (WP_083989138.1, 416 aa), A6F65_RS09455 (WP_067788138.1, 406 aa)
  6-carboxyhexanoyl-[ACP] + L-alanine + H(+) = (8S)-8-amino-7-oxononanoate + holo-[ACP] + CO2
- BirA2, Biotin-protein ligase (COG0340; EC 6.3.4.15): A6F65_RS08820 (WP_237164797.1, 245 aa)
  biotin + L-lysyl-[protein] + ATP = N(6)-biotinyl-L-lysyl-[protein] + AMP + diphosphate + H(+)
Not found in this genome: BioW (COG1424), BioA (COG0161), BioD (COG0132), BioB (COG0502)
